Cell cycle organisation > mitosis and meiosis > meiotic recombination > meiotic crossover > FIGL1-FLIP meiotic crossover regulator complex > ATPase component FIGL1
Solanum tuberosum, MapMan bin assignment (PLAZA 5.0)

Identifier: 13.3.5.5.5.1
Parent bin: Cell cycle organisation > mitosis and meiosis > meiotic recombination > meiotic crossover > FIGL1-FLIP meiotic crossover regulator complex

Genes assigned to this bin (1):
- LOC102603889 (fidgetin-like protein 1)
